CRISPR-Cas system in Streptacidiphilus P02-A3a

Genome GCF_014084105.1 (Actinomycetota); 6 of 46 orthologous groups present.

- Cas3, CRISPR-Cas type I system-associated endonuclease/helicase Cas3 (COG1203): GXP74_RS00705 (WP_255528219.1, 930 aa)
- Cas1, CRISPR-Cas system-associated integrase Cas1 (COG1518): GXP74_RS00735 (WP_182449483.1, 315 aa)
- Cas5, CRISPR/Cas system-associated protein Cas5, RAMP superfamily (COG1688): GXP74_RS00725 (WP_182449481.1, 249 aa)
- Csa3, CRISPR-associated protein Csa3, CARF domain (COG3415): GXP74_RS13335 (WP_182451704.1, 317 aa), GXP74_RS15015 (WP_225447948.1, 703 aa), GXP74_RS19520 (WP_182452734.1, 736 aa), GXP74_RS20245 (WP_225448069.1, 350 aa), GXP74_RS21910 (WP_182452954.1, 373 aa)
- Cas6e, CRISPR-Cas system endoribonuclease Cas6e, RAMP superfamily (COG5934): GXP74_RS00720 (WP_182449480.1, 398 aa)
- Cas8e, CRISPR-Cas system type I-E effector complex large subunit Cas8e (COG5942): GXP74_RS00710 (WP_255528050.1, 541 aa)
Not found in this genome: Csm5 (COG1332), Cmr4 (COG1336), Csm3 (COG1337), Cas2 (COG1343), Cas10 (COG1353), Cmr1 (COG1367), Csm2 (COG1421), Cas4 (COG1468), Csx1 (COG1517), Csm4 (COG1567), Cas6 (COG1583), Cmr6 (COG1604), Cmr3 (COG1769), Cas7 (COG1857), Cas3 (COG2254), Cmr5 (COG3337), Cas9 (COG3513), Cas7 (COG3649), Csm6 (COG4006), Cas4 (COG4343), Cas6a (COG5551), Cas10d (COG5930), Cas12a (COG5931), Cas3f (COG5932), Cas5f (COG5933), Cas6f (COG5935), Cas7f (COG5936), Cas8a4 (COG5937), Cas8b1 (COG5938), Cas8b2 (COG5939), Cas8b3 (COG5940), Cas8c (COG5941), Cas8f (COG5943), Cas8g1 (COG5944), Csb1gr7 (COG5945), Csb5gr5 (COG5946), Csc1gr5 (COG5947), Csc2gr7 (COG5948), Cse2gr11 (COG5949), Csx10gr5 (COG5950)
